Threonine and Lysine Metabolism in Polaribacter atrinae KACC 17473
Subsystem of EMBL GEMs Polaribacter atrinae KACC 17473, a genome-scale metabolic model of Polaribacter atrinae KACC 17473. It holds 11 reactions and 12 genes.
The model file names no subsystems; reactions are grouped by the subsystem or pathway that their identifiers have in BiGG, VMH, KEGG or MetaCyc, so a group may be only a fragment of its pathway.

1. Aspartate kinase (ASPK), EC 2.7.2.4
   L-Aspartate + ATP <=> 4-Phospho-L-aspartate + ADP  (cytosol)
   Genes: WP_068449475.1 or WP_068449584.1

2. Aspartate-semialdehyde dehydrogenase (ASAD), EC 1.2.1.11
   L-Aspartate 4-semialdehyde + NADP+ + Phosphate <=> 4-Phospho-L-aspartate + H+ + NADPH  (cytosol)
   Genes: WP_068447279.1

3. L-allo-threonine dehydrogenase (ATHRDHr), EC 1.1.1.381
   L-Allo-threonine + NADP+ <=> L-2-Amino-3-oxobutanoate + H+ + NADPH  (cytosol)
   Genes: WP_068447592.1 or WP_068452142.1

4. Homoserine dehydrogenase (NADPH) (HSDy), EC 1.1.1.3
   L-Homoserine + NADP+ <=> L-Aspartate 4-semialdehyde + H+ + NADPH  (cytosol)
   Genes: WP_068449584.1

5. Dihydrodipicolinate synthase (DHDPS)
   L-Aspartate 4-semialdehyde + Pyruvate => 2,3-Dihydrodipicolinate + H+ + 2 H2O  (cytosol)
   Genes: WP_068450149.1

6. Succinyl-diaminopimelate desuccinylase (SDPDS), EC 3.5.1.18
   H2O + N-Succinyl-LL-2,6-diaminoheptanedioate => LL-2,6-Diaminoheptanedioate + Succinate  (cytosol)
   Genes: WP_068449684.1

7. Diaminopimelate epimerase (DAPE), EC 5.1.1.7
   LL-2,6-Diaminoheptanedioate <=> Meso-2,6-Diaminoheptanedioate  (cytosol)
   Genes: WP_068450435.1

8. Diaminopimelate decarboxylase (DAPDC), EC 4.1.1.20
   Meso-2,6-Diaminoheptanedioate + H+ => CO2 + L-Lysine  (cytosol)
   Genes: WP_068452992.1

9. Succinyldiaminopimelate transaminase (SDPTA), EC 2.6.1.17
   2-Oxoglutarate + N-Succinyl-LL-2,6-diaminoheptanedioate <=> L-Glutamate + N-Succinyl-2-L-amino-6-oxoheptanedioate  (cytosol)
   Genes: WP_068448889.1

10. Tetrahydrodipicolinate succinylase (THDPS), EC 2.3.1.117
   H2O + Succinyl-CoA + 2,3,4,5-Tetrahydrodipicolinate => CoA + N-Succinyl-2-L-amino-6-oxoheptanedioate  (cytosol)
   Genes: WP_068450230.1

11. Threonine synthase (THRS), EC 4.2.3.1
   H2O + O-Phospho-L-homoserine => Phosphate + L-Threonine  (cytosol)
   Genes: WP_068449586.1

Genes: WP_068447279.1, WP_068449475.1, WP_068449584.1, WP_068447592.1, WP_068452142.1, WP_068452992.1, WP_068450435.1, WP_068450149.1, WP_068449684.1, WP_068448889.1, WP_068450230.1, WP_068449586.1